One subsystem of Vibrio_splendidus_S43_bc38__testmultiplegenomes_RAST_fbamodel_SEED_model (TheMEMOLab/SalmonMicrobialGenomeAtlas_SMGA), a genome-scale metabolic model of Vibrio splendidus: 3 reactions and 3 genes.
The model file names no subsystems; reactions are grouped by the subsystem or pathway that their identifiers have in BiGG, VMH, KEGG or MetaCyc, so a group may be only a fragment of its pathway.

1. UDP-N-acetylmuramate:L-alanine ligase (ADP-forming), EC 6.3.2.8
   ATP + L-Alanine + UDP-MurNAc → ADP + Phosphate + H+ + UDP-N-acetylmuramoyl-L-alanine  (cytosol_0)
   Genes: Vibrio_splendidus_S43_bc38__testmultiplegenomes.RAST.CDS.2800

2. UDP-N-acetylmuramoyl-L-alanine:D-glutamate ligase(ADP-forming), EC 6.3.2.9
   ATP + D-Glutamate + UDP-N-acetylmuramoyl-L-alanine → ADP + Phosphate + H+ + UDP-N-acetylmuramoyl-L-alanyl-D-glutamate  (cytosol_0)
   Genes: Vibrio_splendidus_S43_bc38__testmultiplegenomes.RAST.CDS.2803

3. glutamate racemase, EC 5.1.1.3
   L-Glutamate ⇌ D-Glutamate  (cytosol_0)
   Genes: Vibrio_splendidus_S43_bc38__testmultiplegenomes.RAST.CDS.119

Genes: Vibrio_splendidus_S43_bc38__testmultiplegenomes.RAST.CDS.2800, Vibrio_splendidus_S43_bc38__testmultiplegenomes.RAST.CDS.2803, Vibrio_splendidus_S43_bc38__testmultiplegenomes.RAST.CDS.119

Subsystem: D-Glutamine and D-glutamate metabolism